S-adenosylmethioninamine biosynthesis in Digitaria exilis

Class: Amine and polyamine biosynthesis. Proteins placed by automatic annotation (unreviewed entries).

Sub-pathway: S-adenosylmethioninamine from S-adenosyl-L-methionine
Step 1 of 1: adenosylmethionine decarboxylase (EC 4.1.1.50). Genes: HU200_046426 (A0A835AZ01), HU200_037555 (A0A835BEJ1), HU200_039166 (A0A835BI81), HU200_032413 (A0A835BNY3), HU200_007019 (A0A835DXZ5), HU200_031737 (A0A835ET26), HU200_006596 (A0A835FR46)
  S-adenosyl-L-methionine + H(+) = S-adenosyl 3-(methylsulfanyl)propylamine + CO2 [RHEA:15981]
